peptidoglycan recycling I in Corynebacterium pseudopelargi
Subsystem of Corynebacterium-Pseudopelargi (paromita98/RECONSTRUCTION-OF-GENOME-SCALE-METABOLIC-MODEL), a genome-scale metabolic model of Corynebacterium pseudopelargi. It holds 9 reactions and 5 genes.

- H2O + N-Acetyl-D-glucosamine 6-phosphate -> Acetate + D-Glucosamine phosphate in the cytosol. N-Acetyl-D-glucosamine-6-phosphate amidohydrolase (EC 3.5.1.25, 3.5.1.80), no gene assigned. KEGG R02059; MetaNetX MNXR95528.
- H2O + N-Acetyl-D-galactosamine 6-phosphate <-> Acetate + D-Galactosamine 6-phosphate in the cytosol. N-Acetyl-D-galactosamine 6-phosphate amidohydrolase (EC 3.5.1.25, 3.5.1.80), no gene assigned. KEGG R05168; MetaNetX MNXR109369.
- D-Glucosamine1-phosphate <-> D-Glucosamine phosphate in the cytosol. D-Glucosamine 1-phosphate 1,6-phosphomutase (EC 5.4.2.10), encoded by NZ_CP033898_1_1936657_1935323. KEGG R02060; MetaNetX MNXR102526.
- H2O + N-Acetylmuramoyl-Ala <-> L-Alanine + N-Acetyl-D-muramoate in the cytosol. N-Acetylmuramoyl-Ala amidohydrolase (EC 3.5.1.28, 3.4.19.10), encoded by NZ_CP033898_1_2337842_2339008.
- Acetyl-CoA + D-Glucosamine1-phosphate -> H+ + CoA + N-Acetyl-D-glucosamine1-phosphate in the cytosol. Acetyl-CoA:D-glucosamine-1-phosphate N-acetyltransferase (EC 2.3.1.157), encoded by NZ_CP033898_1_1598713_1600122.
- UTP + N-Acetyl-D-glucosamine1-phosphate <-> PPi + UDP-N-acetylglucosamine in the cytosol. UTP:N-acetyl-alpha-D-glucosamine-1-phosphate uridylyltransferase (EC 2.7.7.23), encoded by NZ_CP033898_1_1598713_1600122.
- Phosphoenolpyruvate + UDP-N-acetylglucosamine -> Phosphate + UDP-N-acetylglucosamine enolpyruvate in the cytosol. Phosphoenolpyruvate:UDP-N-acetyl-D-glucosamine 1-carboxyvinyl-transferase (EC 2.5.1.7), encoded by NZ_CP033898_1_446658_447908. KEGG R00660; MetaNetX MNXR105032.
- H+ + NADH + UDP-N-acetylglucosamine enolpyruvate -> NAD + UDP-MurNAc in the cytosol. UDP-N-acetylmuramate:NADP+ oxidoreductase (EC 1.3.1.98, 1.1.1.158), encoded by NZ_CP033898_1_2133426_2132281. MetaNetX MNXR108012.
- H+ + NADPH + UDP-N-acetylglucosamine enolpyruvate -> NADP + UDP-MurNAc in the cytosol. UDP-N-acetylmuramate:NADP+ oxidoreductase (EC 1.3.1.98, 1.1.1.158), encoded by NZ_CP033898_1_2133426_2132281. MetaNetX MNXR105041.